Organism: Labrys okinawensis. Proteins placed by automatic annotation (unreviewed entries).

Sub-pathway: (S)-tetrahydrodipicolinate from L-aspartate
Step 1 of 4: aspartate kinase (EC 2.7.2.4). Genes: C5L14_28260 (A0A2S9Q4I4)
  L-aspartate + ATP = 4-phospho-L-aspartate + ADP [RHEA:23776]
Step 2 of 4: aspartate-semialdehyde dehydrogenase (EC 1.2.1.11). Genes: asd (C5L14_21430, A0A2S9Q864)
  L-aspartate 4-semialdehyde + phosphate + NADP(+) = 4-phospho-L-aspartate + NADPH + H(+) [RHEA:24284]
Step 3 of 4: 4-hydroxy-tetrahydrodipicolinate synthase (EC 4.3.3.7). Genes: dapA (C5L14_27915, A0A2S9Q4V7), dapA (C5L14_11595, A0A2S9QD38)
  L-aspartate 4-semialdehyde + pyruvate = (2S,4S)-4-hydroxy-2,3,4,5-tetrahydrodipicolinate + H2O + H(+) [RHEA:34171]
Step 4 of 4: 4-hydroxy-tetrahydrodipicolinate reductase (EC 1.17.1.8). Genes: dapB (C5L14_17045, A0A2S9QAG5)
  (S)-2,3,4,5-tetrahydrodipicolinate + NADP(+) + H2O = (2S,4S)-4-hydroxy-2,3,4,5-tetrahydrodipicolinate + NADPH + H(+) [RHEA:35331]
  (S)-2,3,4,5-tetrahydrodipicolinate + NAD(+) + H2O = (2S,4S)-4-hydroxy-2,3,4,5-tetrahydrodipicolinate + NADH + H(+) [RHEA:35323]

Sub-pathway: LL-2,6-diaminopimelate from (S)-tetrahydrodipicolinate (succinylase route)
Step 1 of 3: 2,3,4,5-tetrahydropyridine-2,6-dicarboxylate N-succinyltransferase (EC 2.3.1.117). Genes: dapD (C5L14_22835, A0A2S9Q7F6)
  (S)-2,3,4,5-tetrahydrodipicolinate + succinyl-CoA + H2O = (S)-2-succinylamino-6-oxoheptanedioate + CoA [RHEA:17325]
Step 3 of 3: succinyl-diaminopimelate desuccinylase (EC 3.5.1.18). Genes: dapE (C5L14_22830, A0A2S9Q7G2)
  N-succinyl-(2S,6S)-2,6-diaminopimelate + H2O = (2S,6S)-2,6-diaminopimelate + succinate [RHEA:22608]

Sub-pathway: DL-2,6-diaminopimelate from LL-2,6-diaminopimelate
Step 1 of 1: diaminopimelate epimerase (EC 5.1.1.7). Genes: dapF (C5L14_05060, A0A2S9QGX4), dapF (C5L14_04805, A0A2S9QGZ9)
  (2S,6S)-2,6-diaminopimelate = meso-2,6-diaminopimelate [RHEA:15393]

Sub-pathway: L-lysine from DL-2,6-diaminopimelate
Step 1 of 1: diaminopimelate decarboxylase (EC 4.1.1.20). Genes: lysA (C5L14_05755, A0A2S9QHA7)
  meso-2,6-diaminopimelate + H(+) = L-lysine + CO2 [RHEA:15101]

Pathway: L-lysine biosynthesis via DAP pathway (amino-acid biosynthesis) in Labrys okinawensis.
